Organism: Burkholderia mayonis. Proteins placed by automatic annotation (unreviewed entries).

Sub-pathway: D-glyceraldehyde 3-phosphate and glycerone phosphate from D-glucose
Step 2 of 4: glucose-6-phosphate isomerase (EC 5.3.1.9). Genes: pgi (WS70_07410, A0A1B4FD93)
  alpha-D-glucose 6-phosphate = beta-D-fructose 6-phosphate [RHEA:11816]
Step 4 of 4: fructose-bisphosphate aldolase (EC 4.1.2.13). Genes: WS70_03995 (A0A1B4FBP4)
  beta-D-fructose 1,6-bisphosphate = D-glyceraldehyde 3-phosphate + dihydroxyacetone phosphate [RHEA:14729]

Sub-pathway: D-glyceraldehyde 3-phosphate from glycerone phosphate
Step 1 of 1: triose-phosphate isomerase (EC 5.3.1.1). Genes: tpiA (WS70_11735, A0A1B4FIU2)
  D-glyceraldehyde 3-phosphate = dihydroxyacetone phosphate [RHEA:18585]

Sub-pathway: pyruvate from D-glyceraldehyde 3-phosphate
Step 2 of 5: phosphoglycerate kinase (EC 2.7.2.3). Genes: pgk (WS70_03985, A0A1B4FBQ1)
  (2R)-3-phosphoglycerate + ATP = (2R)-3-phospho-glyceroyl phosphate + ADP [RHEA:14801]
Step 3 of 5: phosphoglycerate mutase (2,3-diphosphoglycerate-dependent) (EC 5.4.2.11); phosphoglycerate mutase (2,3-diphosphoglycerate-independent) (EC 5.4.2.12). Genes: gpmA (WS70_15230, A0A1B4FH78)
  (2R)-2-phosphoglycerate = (2R)-3-phosphoglycerate [RHEA:15901]
Step 4 of 5: phosphopyruvate hydratase (EC 4.2.1.11). Genes: eno (WS70_06385, A0A1B4FCS3)
  (2R)-2-phosphoglycerate = phosphoenolpyruvate + H2O [RHEA:10164]
Step 5 of 5: pyruvate kinase (EC 2.7.1.40). Genes: WS70_03990 (A0A1B4FBN6), WS70_27995 (A0A1B4FPC2)
  pyruvate + ATP = phosphoenolpyruvate + ADP + H(+) [RHEA:18157]

Pathway: glycolysis (carbohydrate degradation) in Burkholderia mayonis.
